Organism: Bacteroides luti. Proteins placed by automatic annotation (unreviewed entries).

Sub-pathway: L-homoserine from L-aspartate
Step 1 of 3: aspartate kinase (EC 2.7.2.4). Genes: SAMN05444405_12138 (A0A1M5GLF9)
  L-aspartate + ATP = 4-phospho-L-aspartate + ADP [RHEA:23776]
Step 1 of 3: aspartate kinase (EC 2.7.2.4); homoserine dehydrogenase (EC 1.1.1.3). Genes: SAMN05444405_11546 (A0A1M5F1K5)
  L-aspartate + ATP = 4-phospho-L-aspartate + ADP [RHEA:23776]
  L-homoserine + NAD(+) = L-aspartate 4-semialdehyde + NADH + H(+) [RHEA:15757]
  L-homoserine + NADP(+) = L-aspartate 4-semialdehyde + NADPH + H(+) [RHEA:15761]
Step 2 of 3: aspartate-semialdehyde dehydrogenase (EC 1.2.1.11). Genes: asd (SAMN05444405_106148, A0A1M5A4L9)
  L-aspartate 4-semialdehyde + phosphate + NADP(+) = 4-phospho-L-aspartate + NADPH + H(+) [RHEA:24284]

Sub-pathway: L-methionine from L-homocysteine (MetH route)
Step 1 of 1: methionine synthase (EC 2.1.1.13). Genes: SAMN05444405_102106 (A0A1M4UJZ0)
  (6S)-5-methyl-5,6,7,8-tetrahydrofolate + L-homocysteine = (6S)-5,6,7,8-tetrahydrofolate + L-methionine [RHEA:11172]

Sub-pathway: O-acetyl-L-homoserine from L-homoserine
Step 1 of 1: homoserine O-acetyltransferase (EC 2.3.1.31). Genes: metAA (SAMN05444405_11531, A0A1M5F0N8)
  L-homoserine + acetyl-CoA = O-acetyl-L-homoserine + CoA [RHEA:13701]

Pathway: L-methionine biosynthesis via de novo pathway (amino-acid biosynthesis) in Bacteroides luti.
